A KEGG organism pathway
Organism: Sporothrix schenckii (Eukaryotes > Fungi > Ascomycetes > Sordariomycetes)
Projected from a reference pathway through KEGG orthologs, so not all of it need apply to this organism.

Reaction sequence 1
(1) L-Glutamate => gamma-L-Glutamyl-L-cysteine. ATP + L-Glutamate + L-Cysteine <=> ADP + Orthophosphate + gamma-L-Glutamyl-L-cysteine (R00894, EC 6.3.2.2). Catalysed by glutamate---cysteine ligase catalytic subunit: SPSK_04991; glutamate---cysteine ligase regulatory subunit: SPSK_07451.
(2) gamma-L-Glutamyl-L-cysteine => Glutathione. ATP + gamma-L-Glutamyl-L-cysteine + Glycine <=> ADP + Orthophosphate + Glutathione (R00497, EC 6.3.2.3). Catalysed by glutathione synthase: SPSK_02419.

Further reactions
5-Oxoproline => L-Glutamate. ATP + 5-Oxoproline + 2 H2O <=> ADP + Orthophosphate + L-Glutamate (R00251, EC 3.5.2.9). Catalysed by 5-oxoprolinase (ATP-hydrolysing): SPSK_10679, SPSK_04827.
NADPH + Glutathione disulfide => NADP+ + Glutathione. 2 Glutathione + NADP+ <=> Glutathione disulfide + NADPH + H+ (R00115, EC 1.8.1.7). Catalysed by glutathione reductase (NADPH): SPSK_00257.
Glutathione => Cys-Gly + L-Glutamate. Glutathione + H2O <=> Cys-Gly + L-Glutamate (R00494, EC 3.4.19.13). Catalysed by gamma-glutamyltranspeptidase / glutathione hydrolase: SPSK_08914, SPSK_00729, SPSK_01060.
Cys-Gly => Glycine + L-Cysteine. Cys-Gly + H2O <=> L-Cysteine + Glycine (R00899, EC 3.4.13.-). Catalysed by Cys-Gly metallodipeptidase DUG1: SPSK_08962.
Glutathione + L-Amino acid => (5-L-Glutamyl)-L-amino acid + Cys-Gly. Glutathione + L-Amino acid <=> Cys-Gly + (5-L-Glutamyl)-L-amino acid (R01262, EC 2.3.2.2). Catalysed by gamma-glutamyltranspeptidase / glutathione hydrolase: SPSK_08914, SPSK_00729, SPSK_01060.
RX + Glutathione => R-S-Glutathione. RX + Glutathione <=> Halide + R-S-Glutathione (R03522, EC 2.5.1.18). Catalysed by glutathione S-transferase: SPSK_09690, SPSK_09700, SPSK_05459, SPSK_06547, SPSK_00169, SPSK_06613, SPSK_07700, SPSK_09809, SPSK_04508.
R-S-Glutathione => R-S-Cysteinylglycine + L-Glutamate. R-S-Glutathione + H2O <=> R-S-Cysteinylglycine + L-Glutamate (R03916, EC 2.3.2.2). Catalysed by gamma-glutamyltranspeptidase / glutathione hydrolase: SPSK_08914, SPSK_00729, SPSK_01060.
R-S-Cysteinylglycine => S-Substituted L-cysteine + Glycine. R-S-Cysteinylglycine + H2O <=> S-Substituted L-cysteine + Glycine (R04951, EC 3.4.13.-). Catalysed by Cys-Gly metallodipeptidase DUG1: SPSK_08962.
Glutathione <=> Cys-Gly + 5-Oxoproline (R11861, EC 4.3.2.7). Catalysed by glutathione-specific gamma-glutamylcyclotransferase: SPSK_00806.
Glutathione => Glutathione disulfide. 2 Glutathione + ROOH <=> Glutathione disulfide + H2O + ROH (R12578, EC 1.11.1.27). Catalysed by glutaredoxin/glutathione-dependent peroxiredoxin: SPSK_10791.
Tryparedoxin => Tryparedoxin disulfide. 2'-Deoxyribonucleoside diphosphate + Tryparedoxin disulfide + H2O <=> Ribonucleoside diphosphate + Tryparedoxin (R08363, EC 1.17.4.1). Catalysed by ribonucleoside-diphosphate reductase subunit M1: SPSK_03956; ribonucleoside-diphosphate reductase subunit M2: SPSK_02467.
Trypanothione => Trypanothione disulfide. 2'-Deoxyribonucleoside diphosphate + Trypanothione disulfide + H2O <=> Ribonucleoside diphosphate + Trypanothione (R08364, EC 1.17.4.1). Catalysed by ribonucleoside-diphosphate reductase subunit M1: SPSK_03956; ribonucleoside-diphosphate reductase subunit M2: SPSK_02467.
NADP+ => NADPH. Isocitrate + NADP+ <=> 2-Oxoglutarate + CO2 + NADPH + H+ (R00267, EC 1.1.1.42). Catalysed by isocitrate dehydrogenase: SPSK_09014.
NADP+ => NADPH. 6-Phospho-D-gluconate + NADP+ <=> D-Ribulose 5-phosphate + CO2 + NADPH + H+ (R01528, EC 1.1.1.44). Catalysed by 6-phosphogluconate dehydrogenase: SPSK_02374.
NADP+ => NADPH. beta-D-Glucose 6-phosphate + NADP+ <=> D-Glucono-1,5-lactone 6-phosphate + NADPH + H+ (R02736, EC 1.1.1.363, 1.1.1.49). Catalysed by glucose-6-phosphate 1-dehydrogenase: SPSK_08785.
L-Ornithine => Putrescine. L-Ornithine <=> Putrescine + CO2 (R00670, EC 4.1.1.17). Catalysed by ornithine decarboxylase: SPSK_00133.
Putrescine => Spermidine. S-Adenosylmethioninamine + Putrescine <=> 5'-Methylthioadenosine + Spermidine (R01920, EC 2.5.1.16). Catalysed by spermidine synthase: SPSK_06462.
Cadaverine => Aminopropylcadaverine. S-Adenosylmethioninamine + Cadaverine <=> 5'-Methylthioadenosine + Aminopropylcadaverine (R08359, EC 2.5.1.16). Catalysed by spermidine synthase: SPSK_06462.

Name of this pathway: Glutathione metabolism - Sporothrix schenckii
KEGG pathway ssck00480
Class: Metabolism > Metabolism of other amino acids

Modules complete in this genome
Glutathione biosynthesis, glutamate => glutathione (M00118)
